Pathway: Methane metabolism - Nocardioides dokdonensis
KEGG pathway ndk00680
Organism: Nocardioides dokdonensis (Prokaryotes > Bacteria > Actinomycetota > Nocardioides)
Derived from the reference map by orthology, which does not show that the pathway is active here.
Class: Metabolism > Energy metabolism

Methane is metabolized principally by methanotrophs and methanogens in the global carbon cycle. Methanotrophs consume methane as the only source of carbon, while methanogens produce methane as a metabolic byproduct. Methylotrophs, which are microorganisms that can obtain energy for growth by oxidizing one-carbon compounds, such as methanol and methane, are situated between methanotrophs and methanogens. Methanogens can obtain energy for growth by converting a limited number of substrates to methane under anaerobic conditions. Three types of methanogenic pathways are known: CO2 to methane, methanol to methane, and acetate to methane. Methanogens use 2-mercaptoethanesulfonate (CoM; coenzyme M) as the terminal methyl carrier in methanogenesis and have four enzymes for CoM biosynthesis. Coenzyme B-Coenzyme M heterodisulfide reductase (Hdr), requiring for the final reaction steps of methanogenic pathway, is divided into two types: cytoplasmic HdrABC in most methanogens and membrane-bound HdrED in Methanosarcina species. In methanotrophs and methyltrophs methane is oxidized to form formaldehyde, which is at the diverging point for further oxidation to CO2 for energy source and assimilation for biosynthesis. There are three pathways that convert formaldehyde to C2 or C3 compounds: serine pathway, ribulose monophosphate pathway, and xylulose monophosphate pathway. The first two pathways are found in prokaryotes and the third is found in yeast. As a special case of methylotrophs, various amines can be used as carbon sources in trimethylamine metabolism.

Serine biosynthesis, glycerate-3P => serine (module M00020, complete in this genome)
1. 3-Phospho-D-glycerate => 3-Phosphonooxypyruvate. 3-Phospho-D-glycerate + NAD+ <=> 3-Phosphonooxypyruvate + NADH + H+ (R01513, EC 1.1.1.95). Catalysed by D-3-phosphoglycerate dehydrogenase / 2-oxoglutarate reductase: serA (I601_0499).
2. 3-Phosphonooxypyruvate => O-Phospho-L-serine. O-Phospho-L-serine + 2-Oxoglutarate <=> 3-Phosphonooxypyruvate + L-Glutamate (R04173, EC 2.6.1.52). Catalysed by phosphoserine aminotransferase: serC (I601_0701).
3. O-Phospho-L-serine => L-Serine. O-Phospho-L-serine + H2O <=> L-Serine + Orthophosphate (R00582, EC 3.1.3.3). Catalysed by phosphoserine phosphatase: serB_2 (I601_3380).

F420 biosynthesis, archaea (module M00378, partly present)
1. 5-Amino-6-(1-D-ribitylamino)uracil => 5-Amino-5-(4-hydroxybenzyl)-6-(D-ribitylimino)-5,6-dihydrouracil. 5-Amino-6-(1-D-ribitylamino)uracil + L-Tyrosine + S-Adenosyl-L-methionine <=> 5-Amino-5-(4-hydroxybenzyl)-6-(D-ribitylimino)-5,6-dihydrouracil + Iminoglycine + L-Methionine + 5'-Deoxyadenosine (R12161, EC 2.5.1.147). Catalysed by FO synthase: mqnE (I601_0314).
2. 5-Amino-5-(4-hydroxybenzyl)-6-(D-ribitylimino)-5,6-dihydrouracil => 7,8-Didemethyl-8-hydroxy-5-deazariboflavin. 5-Amino-5-(4-hydroxybenzyl)-6-(D-ribitylimino)-5,6-dihydrouracil + S-Adenosyl-L-methionine <=> 7,8-Didemethyl-8-hydroxy-5-deazariboflavin + Ammonia + L-Methionine + 5'-Deoxyadenosine (R12162, EC 4.3.1.32). Catalysed by FO synthase: mqnE.
3. New starting compound: (2S)-2-Phospholactate => (2S)-Lactyl-2-diphospho-5'-guanosine. (2S)-2-Phospholactate + GTP <=> (2S)-Lactyl-2-diphospho-5'-guanosine + Diphosphate (R09397, EC 2.7.7.68). Catalysed by 2-phospho-L-lactate/phosphoenolpyruvate guanylyltransferase: cofC_1 (I601_2494).
4. (2S)-Lactyl-2-diphospho-5'-guanosine + 7,8-Didemethyl-8-hydroxy-5-deazariboflavin => Coenzyme F420-0. 7,8-Didemethyl-8-hydroxy-5-deazariboflavin + (2S)-Lactyl-2-diphospho-5'-guanosine <=> Coenzyme F420-0 + GMP (R09398, EC 2.7.8.28). Catalysed by LPPG:FO 2-phospho-L-lactate transferase: cofD (I601_0152).
5. Coenzyme F420-0 => Coenzyme F420-1. Coenzyme F420-0 + GTP + L-Glutamate <=> Coenzyme F420-1 + GDP + Orthophosphate (R09399, EC 6.3.2.31). Catalysed by coenzyme F420-0:L-glutamate ligase / coenzyme F420-1:gamma-L-glutamate ligase: fbiB (I601_0153).
6. Coenzyme F420-1 => Coenzyme F420. Coenzyme F420-1 + GTP + L-Glutamate <=> Coenzyme F420 + GDP + Orthophosphate (R09400, EC 6.3.2.34). Catalysed by coenzyme F420-0:L-glutamate ligase / coenzyme F420-1:gamma-L-glutamate ligase: fbiB.

Formaldehyde assimilation, ribulose monophosphate pathway (module M00345, partly present)
1. D-Ribulose 5-phosphate + Formaldehyde => D-arabino-Hex-3-ulose 6-phosphate. Reaction R05338. No gene is listed for this step.
2. D-arabino-Hex-3-ulose 6-phosphate => D-Fructose 6-phosphate. Reaction R05339. No gene is listed for this step.
3. D-Fructose 6-phosphate => D-Fructose 1,6-bisphosphate. ATP + D-Fructose 6-phosphate <=> ADP + D-Fructose 1,6-bisphosphate (R00756, EC 2.7.1.11). Catalysed by ATP-dependent phosphofructokinase / diphosphate-dependent phosphofructokinase: pfkA1 (I601_2693).
4. D-Fructose 1,6-bisphosphate <=> D-Glyceraldehyde 3-phosphate. D-Fructose 1,6-bisphosphate <=> Glycerone phosphate + D-Glyceraldehyde 3-phosphate (R01068, EC 4.1.2.13). Catalysed by fructose-bisphosphate aldolase, class I: fda (I601_2768); fructose-bisphosphate aldolase, class II: fba (I601_0928).

Further reactions
* 2-Phospho-D-glycerate <=> Phosphoenolpyruvate. 2-Phospho-D-glycerate <=> Phosphoenolpyruvate + H2O (R00658, EC 4.2.1.11). Catalysed by enolase 1/2/3: eno (I601_1976).
* Phosphoenolpyruvate => Oxaloacetate. Orthophosphate + Oxaloacetate <=> H2O + Phosphoenolpyruvate + CO2 (R00345, EC 4.1.1.31). Catalysed by phosphoenolpyruvate carboxylase: ppc (I601_1449).
* Oxaloacetate => (S)-Malate. (S)-Malate + NAD+ <=> Oxaloacetate + NADH + H+ (R00342, EC 1.1.1.37). Catalysed by malate dehydrogenase: mdh_1 (I601_0266).
* L-Malyl-CoA => Glyoxylate. L-Malyl-CoA <=> Acetyl-CoA + Glyoxylate (R00473, EC 4.1.3.24). Catalysed by malyl-CoA/(S)-citramalyl-CoA lyase: mcl1 (I601_0974).
* 5,10-Methylenetetrahydromethanopterin => 5-Methyl-5,6,7,8-tetrahydromethanopterin. 5,10-Methylenetetrahydromethanopterin + Reduced coenzyme F420 <=> 5-Methyl-5,6,7,8-tetrahydromethanopterin + Coenzyme F420 (R04464, EC 1.5.98.2). Catalysed by 5,10-methylenetetrahydromethanopterin reductase: I601_3217.
* Acetate <=> Acetyl-CoA. ATP + Acetate + CoA <=> AMP + Diphosphate + Acetyl-CoA (R00235, EC 6.2.1.1). Catalysed by acetyl-CoA synthetase: acsA (I601_1554).
* (2R)-O-Phospho-3-sulfolactate => (2R)-3-Sulfolactate. (2R)-O-Phospho-3-sulfolactate + H2O <=> (2R)-3-Sulfolactate + Orthophosphate (R05789, EC 3.1.3.71). Catalysed by 2-phosphosulfolactate phosphatase: I601_3277.
* (2R)-3-Sulfolactate => 3-Sulfopyruvate. (2R)-3-Sulfolactate + NAD+ <=> 3-Sulfopyruvate + NADH + H+ (R07136, EC 1.1.1.37). Catalysed by malate dehydrogenase: mdh_1.
* D-Fructose 1,6-bisphosphate => D-Fructose 6-phosphate. D-Fructose 1,6-bisphosphate + H2O <=> D-Fructose 6-phosphate + Orthophosphate (R00762, EC 3.1.3.11). Catalysed by fructose-1,6-bisphosphatase II: glpX_2 (I601_2060), glpX_1 (I601_1285).
* 2-Phospho-D-glycerate <=> 3-Phospho-D-glycerate (R01518, EC 5.4.2.11). Catalysed by 2,3-bisphosphoglycerate-dependent phosphoglycerate mutase: gpmA (I601_1846); 2,3-bisphosphoglycerate-dependent phosphoglycerate mutase: pspB (I601_3273).
* Phosphoenolpyruvate => Enolpyruvoyl-2-diphospho-5'-guanosine. Phosphoenolpyruvate + GTP <=> Enolpyruvoyl-2-diphospho-5'-guanosine + Diphosphate (R12646, EC 2.7.7.105). Catalysed by 2-phospho-L-lactate/phosphoenolpyruvate guanylyltransferase: cofC_1.
* Enolpyruvoyl-2-diphospho-5'-guanosine + 7,8-Didemethyl-8-hydroxy-5-deazariboflavin => Dehydro coenzyme F420-0. Enolpyruvoyl-2-diphospho-5'-guanosine + 7,8-Didemethyl-8-hydroxy-5-deazariboflavin <=> GMP + Dehydro coenzyme F420-0 (R12648, EC 2.7.8.28). Catalysed by LPPG:FO 2-phospho-L-lactate transferase: cofD.
* Formate => CO2. Formate + NAD+ <=> H+ + CO2 + NADH (R00519, EC 1.17.1.9). Catalysed by formate dehydrogenase major subunit: fdhA_2 (I601_3992), fdhA_3 (I601_3993); formate dehydrogenase iron-sulfur subunit: fdnH (I601_3991).
* Pyruvate => Phosphoenolpyruvate. ATP + Pyruvate + H2O <=> AMP + Phosphoenolpyruvate + Orthophosphate (R00199, EC 2.7.9.2). Catalysed by pyruvate, water dikinase: ppsA (I601_1636).
* Formaldehyde => Formate. Formaldehyde + NAD+ + H2O <=> Formate + NADH + H+ (R00604, EC 1.2.1.46). Catalysed by glutathione-independent formaldehyde dehydrogenase: fdhA_1 (I601_3213).
* S-(Hydroxymethyl)glutathione => S-Formylglutathione. S-(Hydroxymethyl)glutathione + NAD+ <=> S-Formylglutathione + NADH + H+ (R06983, EC 1.1.1.284). Catalysed by S-(hydroxymethyl)glutathione dehydrogenase / alcohol dehydrogenase: I601_0646, frmA (I601_0649).

Modules complete in this genome
* Serine biosynthesis, glycerate-3P => serine (M00020)
